Organism: Gossypium hirsutum
Source: MapMan bin assignment (PLAZA 5.0)

Genes assigned to this bin (9):
Gohir.A09G040600, Gohir.A08G114900, Gohir.A09G191600, Gohir.A09G182800, Gohir.D09G186000, Gohir.A03G020700, Gohir.D03G148000, Gohir.D09G044200, Gohir.D08G135200

MapMan bin: Protein biosynthesis > ribosome biogenesis > small ribosomal subunit (SSU) > SSU proteome > component RPS10
Identifier: 17.1.3.1.11
Parent bin: Protein biosynthesis > ribosome biogenesis > small ribosomal subunit (SSU) > SSU proteome
